Galactose metabolism in Bacillus sp 7 6 55CFAA CT2
Subsystem of AGORA2 Bacillus sp 7 6 55CFAA CT2, a genome-scale metabolic model of Bacillus sp 7 6 55CFAA CT2, version 2.01. It holds 4 reactions and 9 genes.

- D-galactopyranose 1-phosphate + H+ + UTP <-> Diphosphate + UDP-D-galactose(2-) in the cytosol. Galactose-1-Phosphate Uridylyltransferase (EC 2.7.7.10, 2.7.7.64), encoded by HMPREF1014_RS26905.
- UDPglucose <-> UDP-D-galactose(2-) in the cytosol. UDPglucose 4-Epimerase (EC 5.1.3.2), encoded by HMPREF1014_RS21880 or HMPREF1014_RS28855 or HMPREF1014_RS21810 or HMPREF1014_RS20915.
- D-Glucose 1-phosphate + H+ + UTP <-> Diphosphate + UDPglucose in the cytosol. UTP-Glucose-1-Phosphate Uridylyltransferase (EC 2.7.7.9), encoded by HMPREF1014_RS23490 or HMPREF1014_RS21795.
- H2O + Lactose -> D-Galactose + D-glucose in the cytosol. b-galactosidase (EC 3.2.1.23), encoded by HMPREF1014_RS28850 or HMPREF1014_RS28970.